L-valine degradation in Gordonia sihwensis NBRC 108236

Class: Amino-acid degradation. Proteins placed by automatic annotation (unreviewed entries).

Member: 3-hydroxyisobutyrate dehydrogenase (EC 1.1.1.31). Genes: mmsB (GSI01S_10_00370, L7LH59)
  3-hydroxy-2-methylpropanoate + NAD(+) = 2-methyl-3-oxopropanoate + NADH + H(+) [RHEA:17681]
